Organism: Achromobacter xylosoxidans A8, genome GCF_000165835.1 (Betaproteobacteria); 11 of 12 orthologous groups of one pathway present.

- MetL1, Aspartate kinase (COG0527; EC 2.7.2.4): AXYL_RS22470 (WP_041654177.1, 421 aa)
  L-aspartate + ATP = 4-phospho-L-aspartate + ADP
- Asd, Aspartate-semialdehyde dehydrogenase (COG0136; EC 1.2.1.11): AXYL_RS11110 (WP_013392886.1, 376 aa)
  L-aspartate 4-semialdehyde + phosphate + NADP(+) = 4-phospho-L-aspartate + NADPH + H(+)
- DapA, 4-hydroxy-tetrahydrodipicolinate synthase (COG0329; EC 4.3.3.7): AXYL_RS03605 (WP_013391472.1, 303 aa), AXYL_RS05900 (WP_013391878.1, 299 aa), AXYL_RS07610 (WP_013392212.1, 311 aa), AXYL_RS14830 (WP_013393619.1, 300 aa), AXYL_RS15315 (WP_013393717.1, 304 aa), AXYL_RS20605 (WP_013394791.1, 309 aa), AXYL_RS21550 (WP_013394978.1, 309 aa), AXYL_RS22765 (WP_013395217.1, 301 aa), AXYL_RS28535 (WP_013396362.1, 293 aa), AXYL_RS28760 (WP_013396406.1, 311 aa), AXYL_RS31335 (WP_013396909.1, 298 aa)
  L-aspartate 4-semialdehyde + pyruvate = (2S,4S)-4-hydroxy-2,3,4,5-tetrahydrodipicolinate + H2O + H(+)
- DapB, 4-hydroxy-tetrahydrodipicolinate reductase (COG0289; EC 1.17.1.8): AXYL_RS05775 (WP_013391853.1, 263 aa)
  (1) (S)-2,3,4,5-tetrahydrodipicolinate + NAD(+) + H2O = (2S,4S)-4-hydroxy-2,3,4,5-tetrahydrodipicolinate + NADH + H(+). (2) (S)-2,3,4,5-tetrahydrodipicolinate + NADP(+) + H2O = (2S,4S)-4-hydroxy-2,3,4,5-tetrahydrodipicolinate + NADPH + H(+)
- DapD, Tetrahydrodipicolinate N-succinyltransferase (COG2171; EC 2.3.1.117): AXYL_RS01915 (WP_013391141.1, 327 aa), AXYL_RS20125 (WP_013394697.1, 273 aa)
  (S)-2,3,4,5-tetrahydrodipicolinate + succinyl-CoA + H2O = (S)-2-succinylamino-6-oxoheptanedioate + CoA
- AbgB, N-acetyldiaminopimelate deacetylase (COG1473; EC 3.5.1.47): AXYL_RS00580 (WP_041654672.1, 391 aa), AXYL_RS03875 (WP_013391518.1, 397 aa), AXYL_RS04045 (WP_013391550.1, 398 aa), AXYL_RS08955 (WP_013392473.1, 474 aa), AXYL_RS17690 (WP_013394201.1, 396 aa), AXYL_RS21215 (WP_013394911.1, 462 aa), AXYL_RS28685 (WP_237709951.1, 441 aa), AXYL_RS31535 (WP_013396953.1, 397 aa), AXYL_RS32265 (WP_013397071.1, 399 aa)
  N-acetyl-(2S,6S)-2,6-diaminopimelate + H2O = (2S,6S)-2,6-diaminopimelate + acetate
- DapF, Diaminopimelate epimerase (COG0253; EC 5.1.1.7): AXYL_RS30940 (WP_013396827.1, 303 aa)
  (2S,6S)-2,6-diaminopimelate = meso-2,6-diaminopimelate
- LysA, Diaminopimelate decarboxylase (COG0019; EC 4.1.1.20): AXYL_RS20575 (WP_013394785.1, 411 aa), AXYL_RS31570 (WP_013396960.1, 430 aa)
  meso-2,6-diaminopimelate + H(+) = L-lysine + CO2
- ARO8, 2-aminoadipate aminotransferase (COG1167; EC 2.6.1.39): AXYL_RS03640 (WP_085947831.1, 470 aa), AXYL_RS06725 (WP_013392040.1, 461 aa), AXYL_RS09195 (WP_013392520.1, 479 aa), AXYL_RS11915 (WP_041653318.1, 490 aa), AXYL_RS14370 (WP_013393526.1, 525 aa), AXYL_RS15960 (WP_013393847.1, 476 aa), AXYL_RS18860 (WP_013394443.1, 675 aa), AXYL_RS22130 (WP_049797949.1, 483 aa), AXYL_RS27840 (WP_013396221.1, 475 aa), AXYL_RS28080 (WP_013396270.1, 469 aa), AXYL_RS28515 (WP_013396358.1, 498 aa), AXYL_RS28590 (WP_013396373.1, 431 aa), AXYL_RS30300 (WP_013396704.1, 413 aa), AXYL_RS30435 (WP_013396728.1, 477 aa), AXYL_RS31345 (WP_013396912.1, 400 aa)
  L-2-aminoadipate + 2-oxoglutarate = 2-oxoadipate + L-glutamate
- LysX, LysW-2-aminoadipate ligase (COG0189; EC 6.3.2.43): AXYL_RS11245 (WP_013392911.1, 323 aa)
  [amino-group carrier protein]-C-terminal-L-glutamate + L-2-aminoadipate + ATP = [amino-group carrier protein]-C-terminal-N-(1,4-dicarboxybutan-1-yl)-L-glutamine + ADP + phosphate + H(+)
- Saccharopine reductase, EC 1.5.1.10 (COG1748): AXYL_RS31365 (WP_013396916.1, 374 aa)
Not found in this genome: Lys2b (COG3320)

Pathway or system: Lysine biosynthesis.
